Organism: Novosphingobium silvae. Proteins placed by automatic annotation (unreviewed entries).

Sub-pathway: L-homocysteine from S-adenosyl-L-homocysteine
Step 1 of 1: adenosylhomocysteinase (EC 3.13.2.1). Genes: ahcY (GR702_10255, A0A7X4GGY4)
  S-adenosyl-L-homocysteine + H2O = L-homocysteine + adenosine [RHEA:21708]

Pathway: L-homocysteine biosynthesis (amino-acid biosynthesis) in Novosphingobium silvae.
